Cobalamin transport and metabolism - Stutzerimonas kunmingensis
KEGG pathway pkg04980
Organism: Stutzerimonas kunmingensis (Prokaryotes > Bacteria > other Gammaproteobacteria > Stutzerimonas)
The steps and any description are KEGG's general ones. This genome's genes are matched to them by orthology.
Class: Organismal Systems > Digestive system

[Interactions and regulation (reference wiring, genes placed by orthology)]
LW136_05440 [MMAB] activates Cob(II)alamin by binding.

[Genes]
LW136_05440: cob(I)yrinic acid a,c-diamide adenosyltransferase [K00798; EC 2.5.1.17]
metH (LW136_12465): methionine synthase [K00548; EC 2.1.1.13]
